EMBL GEMs Alkalibacterium gilvum DSM 25751: Transport, extracellular
Organism: Alkalibacterium gilvum DSM 25751
26 reactions and 14 genes.
The model file names no subsystems; reactions are grouped by the subsystem or pathway that their identifiers have in BiGG, VMH, KEGG or MetaCyc, so a group may be only a fragment of its pathway.

1. Acetaldehyde reversible transport (ACALDt)
   Acetaldehyde [extracellular space] <=> Acetaldehyde [cytosol]
   Genes: none (spontaneous)

2. Butyrate transport via proton symport, reversible (BUTt2r)
   Butyrate (n-C4:0) [extracellular space] + H+ [extracellular space] <=> Butyrate (n-C4:0) [cytosol] + H+ [cytosol]

3. Benzoate transport (diffusion) (BZt)
   Benzoate [extracellular space] <=> Benzoate [cytosol]
   Genes: none (spontaneous)

4. CO2 transporter via diffusion (CO2t)
   CO2 [extracellular space] <=> CO2 [cytosol]
   Genes: none (spontaneous)

5. M-diaminopimelic acid ABC transport (DAPabc)
   ATP [cytosol] + H2O [cytosol] + Meso-2,6-Diaminoheptanedioate [extracellular space] => Meso-2,6-Diaminoheptanedioate [cytosol] + ADP [cytosol] + H+ [cytosol] + Phosphate [cytosol]

6. Deoxyribose transport via ABC system (DRIBabc)
   ATP [cytosol] + H2O [cytosol] + Deoxyribose [extracellular space] => ADP [cytosol] + H+ [cytosol] + Phosphate [cytosol] + Deoxyribose [cytosol]
   Genes: WP_091633738.1 and WP_091633740.1 and WP_091633743.1 and WP_091633745.1

7. Ethanolamine transport via diffusion  extracellular (ETHAt)
   Ethanolamine [extracellular space] <=> Ethanolamine [cytosol]

8. Glyceraldehyde facilitated diffusion (GLYALDt)
   D-Glyceraldehyde [extracellular space] <=> D-Glyceraldehyde [cytosol]
   Genes: WP_091632937.1

9. Glycerol transport via channel (GLYCt)
   Glycerol [cytosol] <=> Glycerol [extracellular space]
   Genes: WP_091632937.1

10. Guanine reversible transport via proton symport (GUAt2r)
   Guanine [extracellular space] + H+ [extracellular space] => Guanine [cytosol] + H+ [cytosol]
   Genes: WP_091633788.1

11. H2O transport via diffusion (H2Ot)
   H2O [extracellular space] <=> H2O [cytosol]
   Genes: none (spontaneous)

12. H2St
   Hydrogen sulfide [extracellular space] <=> Hydrogen sulfide [cytosol]
   Genes: none (spontaneous)

13. Hypoxanthine reversible transport via proton symport (HXANt2r)
   H+ [extracellular space] + Hypoxanthine [extracellular space] => H+ [cytosol] + Hypoxanthine [cytosol]
   Genes: WP_091633788.1

14. Potassium reversible transport  via proton symport (Kt2r)
   H+ [extracellular space] + Potassium [extracellular space] => H+ [cytosol] + Potassium [cytosol]
   Genes: WP_091633521.1 or WP_091633529.1 or (WP_091633527.1 and WP_091633529.1)

15. Lactose transport via proton symport (LCTSt)
   H+ [extracellular space] + Lactose [extracellular space] <=> H+ [cytosol] + Lactose [cytosol]

16. Sodium proton antiporter  HNA is 11 (NAt3_1)
   Sodium [cytosol] + H+ [extracellular space] => H+ [cytosol] + Sodium [extracellular space]
   Genes: WP_091633929.1 or WP_091633932.1 or WP_091633942.1

17. Nicotinamide acid uptake (NCAMUP)
   Nicotinamide [extracellular space] => Nicotinamide [cytosol]

18. Ammonia reversible transport (NH4t)
   Ammonium [extracellular space] <=> Ammonium [cytosol]
   Genes: none (spontaneous)

19. NMN permease (NMNP)
   NMN [extracellular space] => NMN [cytosol]

20. O2 transport  diffusion (O2t)
   O2 [extracellular space] <=> O2 [cytosol]
   Genes: none (spontaneous)

21. Pantothenate reversible transport via proton symport (PNTOt2)
   H+ [extracellular space] + (R)-Pantothenate [extracellular space] <=> H+ [cytosol] + (R)-Pantothenate [cytosol]

22. Na+/Proline-L symporter (PROt4)
   Sodium [extracellular space] + L-Proline [extracellular space] => Sodium [cytosol] + L-Proline [cytosol]
   Genes: WP_091636630.1

23. Putrescine/ornithine antiporter (PTRCORNt7)
   Ornithine [cytosol] + Putrescine [extracellular space] <=> Putrescine [cytosol] + Ornithine [extracellular space]
   Genes: WP_091632104.1

24. Succinate transport via proton symport (SUCCt2r)
   H+ [extracellular space] + Succinate [extracellular space] <=> H+ [cytosol] + Succinate [cytosol]

25. Thiamine transport in via proton symport (THMt2)
   H+ [extracellular space] + Thiamin [extracellular space] => H+ [cytosol] + Thiamin [cytosol]

26. Urea transport via facilitate diffusion (UREAt)
   Urea [extracellular space] <=> Urea [cytosol]
   Genes: WP_091632937.1

Genes: WP_091633738.1, WP_091633740.1, WP_091633743.1, WP_091633745.1, WP_091632937.1, WP_091633788.1, WP_091633521.1, WP_091633529.1, WP_091633527.1, WP_091633929.1, WP_091633932.1, WP_091633942.1, WP_091636630.1, WP_091632104.1